A KEGG organism pathway
Organism: Cupriavidus nantongensis (Prokaryotes > Bacteria > Betaproteobacteria > Cupriavidus)
Genes are placed on KEGG's reference pathway by orthology. The organism may not use every step.

Interactions and regulation (reference wiring, genes placed by orthology)
* Magnesium sulfate is linked to A2G96_27330 [evgS] (relation type not given).
* A2G96_27330 [evgS] activates A2G96_27325 [evgA]/A2G96_31730 [evgA] by phosphorylation.
* Nicotinate is linked to A2G96_27330 [evgS] (relation type not given).
* A2G96_28550 [fimA] is linked to Heparin (relation type not given).
* A2G96_23425 [fhaB] is linked to Glycolipid (relation type not given).

Genes
* A2G96_28550: fimbrial protein [K07345]
* A2G96_28540: fimbrial assembly protein [K07347]
* A2G96_27330: hybrid sensor histidine kinase/response regulator [K07679; EC 2.7.13.3]
* A2G96_27325: DNA-binding response regulator [K07690]
* A2G96_31730: DNA-binding response regulator [K07690]
* A2G96_17060: peptidase C39 [K11004]
* A2G96_18190: channel protein TolC [K12340]
* A2G96_23425: filamentous hemagglutinin [K15125]

Name of this pathway: Pertussis - Cupriavidus nantongensis
KEGG pathway cnan05133
Class: Human Diseases > Infectious disease: bacterial

Pertussis, also known as whooping cough, is an acute respiratory infectious disease caused by a bacteria called Bordetella Pertussis. The characteristic symptoms are paroxysmal cough, inspiratory wheezing and post-tussive vomiting. Following the inhalation of respiratory secretions from an infected individual, bacteria enter the upper respiratory tract and adhere to epithelial cells. Several adhesion factors have been implicated: the filamentous hemagglutinin (FHA), fimbriae, and pertactin (Prn). Pertussis toxin (Ptx) and adenylate cyclase toxin (ACT) have been identified so far as major protein toxins of B. pertussis. PTX is a hexameric AB5-type exotoxin. Catalytic A subunit catalyzes the ADP-ribosylation of the Gi subunits of the heterotrimeric G protein, then inhibits multiple downstream pathways. ACT is able to penetrate the cytoplasmic membrane of host cells and becomes activated through the cleavage and the binding of calmodulin (CaM). Activated ACT converts ATP to cyclic AMP and subverts cellular signaling pathways.
